Pyridoxal 5'-phosphate salvage in Vreelandella nigrificans

Class: Cofactor metabolism. Proteins placed by automatic annotation (unreviewed entries).

Sub-pathway: pyridoxal 5'-phosphate from pyridoxine 5'-phosphate
Step 1 of 1: pyridoxal 5'-phosphate synthase (EC 1.4.3.5). Genes: pdxH (CPA45_02650, A0A2A4HRT5)
  pyridoxine 5'-phosphate + O2 = pyridoxal 5'-phosphate + H2O2 [RHEA:15149]
  pyridoxamine 5'-phosphate + O2 + H2O = pyridoxal 5'-phosphate + H2O2 + NH4(+) [RHEA:15817]
